RNA processing > pre-mRNA splicing > spliceosome-associated non-snRNP factor activities > splicing factor (SCL28/30/33)
Selaginella moellendorffii, MapMan bin assignment (PLAZA 5.0)

Identifier: 16.2.6.2
Parent bin: RNA processing > pre-mRNA splicing > spliceosome-associated non-snRNP factor activities

Genes assigned to this bin (3):
- SMO147G0407
- SMO358G0110
- SMO358G0425
